# Ribosome - Promicromonospora sp. Populi
KEGG pathway prou03010
Organism: Promicromonospora sp. Populi (Prokaryotes > Bacteria > Actinomycetota > Promicromonospora)
The steps and any description are KEGG's general ones. This genome's genes are matched to them by orthology.
Only part of this genome's gene assignments is listed here.
Class: Genetic Information Processing > Translation

Genes
* rplA (AB1046_19735): large subunit ribosomal protein L1 [K02863]
* rplJ (AB1046_19770): large subunit ribosomal protein L10 [K02864]
* rplK (AB1046_19730): large subunit ribosomal protein L11 [K02867]
* rplN (AB1046_19865): large subunit ribosomal protein L14 [K02874]
* rplO (AB1046_19910): large subunit ribosomal protein L15 [K02876]
* rplP (AB1046_19850): large subunit ribosomal protein L16 [K02878]
* rplQ (AB1046_19960): large subunit ribosomal protein L17 [K02879]
* rplR (AB1046_19895): large subunit ribosomal protein L18 [K02881]
* rplT (AB1046_01880): large subunit ribosomal protein L20 [K02887]
* rplU (AB1046_10900): large subunit ribosomal protein L21 [K02888]
* rplV (AB1046_19840): large subunit ribosomal protein L22 [K02890]
* rplW (AB1046_19825): large subunit ribosomal protein L23 [K02892]
* rplX (AB1046_19870): large subunit ribosomal protein L24 [K02895]
* AB1046_13105: 50S ribosomal protein L25/general stress protein Ctc [K02897]
* rpmA (AB1046_10895): large subunit ribosomal protein L27 [K02899]
* rpmB (AB1046_02850): large subunit ribosomal protein L28 [K02902]
* rpmB (AB1046_11020): large subunit ribosomal protein L28 [K02902]
* rpmC (AB1046_19855): large subunit ribosomal protein L29 [K02904]
* rplC (AB1046_19815): large subunit ribosomal protein L3 [K02906]
* rpmD (AB1046_19905): large subunit ribosomal protein L30 [K02907]
* rpmF (AB1046_02825): large subunit ribosomal protein L32 [K02911]
* rpmF (AB1046_10985): large subunit ribosomal protein L32 [K02911]
* rpmG (AB1046_02830): large subunit ribosomal protein L33 [K02913]
* rpmG (AB1046_19630): large subunit ribosomal protein L33 [K02913]
* rpmH (AB1046_16400): large subunit ribosomal protein L34 [K02914]
* rpmI (AB1046_01875): large subunit ribosomal protein L35 [K02916]
* ykgO (AB1046_02840): large subunit ribosomal protein L36 [K02919]
* rpmJ (AB1046_19940): large subunit ribosomal protein L36 [K02919]
* rplE (AB1046_19875): large subunit ribosomal protein L5 [K02931]
* rplL (AB1046_19775): large subunit ribosomal protein L7/L12 [K02935]
* rplI (AB1046_17070): large subunit ribosomal protein L9 [K02939]
* rpsA (AB1046_06065): small subunit ribosomal protein S1 [K02945]
* rpsK (AB1046_19950): small subunit ribosomal protein S11 [K02948]
* rpsL (AB1046_19790): small subunit ribosomal protein S12 [K02950]
* rpsM (AB1046_19945): small subunit ribosomal protein S13 [K02952]
* rpsO (AB1046_01095): small subunit ribosomal protein S15 [K02956]
* rpsP (AB1046_00835): small subunit ribosomal protein S16 [K02959]
* rpsQ (AB1046_19860): small subunit ribosomal protein S17 [K02961]
* rpsR (AB1046_17065): small subunit ribosomal protein S18 [K02963]
* rpsS (AB1046_19835): small subunit ribosomal protein S19 [K02965]
* rpsB (AB1046_00905): small subunit ribosomal protein S2 [K02967]
* rpsC (AB1046_19845): small subunit ribosomal protein S3 [K02982]
* rpsD (AB1046_03900): small subunit ribosomal protein S4 [K02986]
* rpsE (AB1046_19900): small subunit ribosomal protein S5 [K02988]
* rpsF (AB1046_17055): small subunit ribosomal protein S6 [K02990]
* rpsG (AB1046_19795): small subunit ribosomal protein S7 [K02992]
* rpsH (AB1046_19885): small subunit ribosomal protein S8 [K02994]
* rpsI (AB1046_19985): small subunit ribosomal protein S9 [K02996]
